# Oxidative phosphorylation - Spiroplasma taiwanense
KEGG pathway stai00190
Organism: Spiroplasma taiwanense (Prokaryotes > Bacteria > Mycoplasmatota > Spiroplasma)
Genes are placed on KEGG's reference pathway by orthology. The organism may not use every step.
Class: Metabolism > Energy metabolism

## Genes
- atpA (STAIW_v1c00570): F0F1 ATP synthase subunit alpha [K02111; EC 7.1.2.2, 7.2.2.1]
- atpD (STAIW_v1c00590): F0F1 ATP synthase subunit beta [K02112; EC 7.1.2.2, 7.2.2.1]
- atpG (STAIW_v1c00580): F0F1 ATP synthase subunit gamma [K02115]
- atpH (STAIW_v1c00560): F0F1 ATP synthase subunit delta [K02113]
- atpC (STAIW_v1c00600): F0F1 ATP synthase subunit epsilon [K02114]
- atpB (STAIW_v1c00530): F0F1 ATP synthase subunit A [K02108]
- atpF (STAIW_v1c00550): F0F1 ATP synthase subunit B [K02109]
- atpE (STAIW_v1c00540): F0F1 ATP synthase subunit C [K02110]
- ppa (STAIW_v1c02880): inorganic pyrophosphatase [K01507; EC 3.6.1.1]

## Modules complete in this genome
- F-type ATPase, prokaryotes and chloroplasts (M00157)
